7,8-dihydroneopterin triphosphate biosynthesis in Methylobacterium nonmethylotrophicum

Class: Cofactor biosynthesis. Proteins placed by automatic annotation (unreviewed entries).

Sub-pathway: 7,8-dihydroneopterin triphosphate from GTP
Step 1 of 1: GTP cyclohydrolase I (EC 3.5.4.16). Genes: folE (EU555_14865, A0A4Z0NQB4)
  GTP + H2O = 7,8-dihydroneopterin 3'-triphosphate + formate + H(+) [RHEA:17473]
